# Protein export - Pollicipes pollicipes (gooseneck barnacle)
KEGG pathway ppoi03060
Organism: Pollicipes pollicipes (gooseneck barnacle) (Eukaryotes > Animals > other Arthropods > Crustaceans)
Genes are placed on KEGG's reference pathway by orthology. The organism may not use every step.
Class: Genetic Information Processing > Folding, sorting and degradation

[Genes]
- 119113262: ATPase ASNA1 homolog isoform X1 [K01551; EC 7.3.2.7, 7.3.-.-]
- Srp14 (119107163): signal recognition particle subunit SRP14 [K03104]
- Srp19 (119089675): signal recognition particle subunit SRP19 [K03105]
- 119093104: signal recognition particle 54 kDa protein-like [K03106; EC 3.6.5.4]
- 119093206: LOW QUALITY PROTEIN: signal recognition particle 54 kDa protein-like [K03106; EC 3.6.5.4]
- Srp68 (119113968): signal recognition particle subunit SRP68 [K03107]
- Srp9 (119102829): signal recognition particle subunit SRP9 [K03109]
- 119106251: protein transport protein Sec61 subunit beta-like [K09481]
- 119106443: protein transport protein Sec61 subunit beta-like [K09481]
- 119106444: protein transport protein Sec61 subunit beta-like [K09481]
- 119103931: endoplasmic reticulum chaperone BiP-like [K09490; EC 5.6.1.10]
- Sec63 (119100903): translocation protein SEC63 [K09540]
- 119092915: protein transport protein Sec61 subunit alpha-like [K10956]
- 119098720: protein transport protein Sec61 subunit alpha [K10956]
- Spase12 (119109738): signal peptidase complex subunit 1 [K12946; EC 3.4.-.-]
- 119107889: signal peptidase complex subunit 3 [K12948; EC 3.4.-.-]
- twr (119099891): signal peptidase complex catalytic subunit SEC11A-like [K13280; EC 3.4.21.89]
- SrpRalpha (119104256): signal recognition particle receptor subunit alpha [K13431]
- 119091589: small glutamine-rich tetratricopeptide repeat-containing protein alpha [K16365]
- 119100885: tail-anchored protein insertion receptor [K22384]
- 119095950: Golgi to ER traffic protein 4 homolog [K23387]
- 119100004: ubiquitin-like protein 4A [K23388]
- 119101029: ubiquitin-like protein 4A [K23388]
- 119101640: ubiquitin-like protein 4A [K23388]
- 119109840: large proline-rich protein bag6-A-like [K23390]
